Mapt
Organism: Rattus norvegicus (translated from human by orthology)
Evidence: text mining, prediction, high-throughput screens or automatic expansion of pathway diagrams; not curated as such by hand
Identifier: F1LST4

Text-mined or predicted regulation:
F2r acts on Mapt [REACH, Sparser; PMID 21248138, 22952452, 27023670, 27708431, 32169355, 32747449, 32851560]
Mtor acts on Mapt [REACH, Sparser; PMID 26639036, 27693185, 33967735, 34432352]
Lcn2 (Neutrophil gelatinase-associated lipocalin) acts on Mapt [Sparser; PMID 16697218, 27641626]
Ptk2b (Protein-tyrosine kinase 2-beta) acts on Mapt [REACH, Sparser; PMID 24860422, 29782321]
Tmed9 (Transmembrane emp24 domain-containing protein 9) acts on Mapt [Sparser; PMID 16697218, 27641626]
A0A0H2UHD3 acts on Mapt [Sparser; PMID 31640277]
A0A8I6G4B8 acts on Mapt [REACH, Sparser; PMID 29743868]
A6IMG4 acts on Mapt [Sparser; PMID 11696419]
A6JFL8 acts on Mapt [Sparser; PMID 8744404]
A6K4L3 acts on Mapt [REACH; PMID 20508838]
Acr (Acrosin) acts on Mapt [REACH; PMID 33421551]
Anxa1 acts on Mapt [REACH; PMID 12226093]
Apcs acts on Mapt [Sparser; PMID 9199504]
Atp6v0d1 acts on Mapt [Sparser; PMID 26944284]
C1ql1 acts on Mapt [REACH; PMID 27752081]
Casz1 acts on Mapt [REACH; PMID 23230430]
Cd2ap (CD2-associated protein) acts on Mapt [REACH; PMID 32050516]
Cebpb (CCAAT/enhancer-binding protein beta) acts on Mapt [REACH; PMID 28280340]
Crp (C-reactive protein) acts on Mapt [REACH; PMID 25966642]
Dkk1 acts on Mapt [Sparser; PMID 26819000]
Dusp22 acts on Mapt [REACH; PMID 34654479]
Egr1 acts on Mapt [REACH; PMID 31918655]
Epha5 acts on Mapt [REACH; PMID 25332170]
Fgf2 (Fibroblast growth factor 2) acts on Mapt [REACH; PMID 26696838]
Gpi (Glucose-6-phosphate isomerase) acts on Mapt [REACH; PMID 29245902]
Ins1 (Insulin-1) acts on Mapt [REACH, Sparser; PMID 29743868]
Insr acts on Mapt [REACH; PMID 29382127]
Jun (Transcription factor Jun) acts on Mapt [REACH, Sparser; PMID 26944284]
Med1 acts on Mapt [Sparser; PMID 11696419]
Pebp1 acts on Mapt [Sparser; PMID 11696419]
Pla2g4a acts on Mapt [REACH; PMID 22685677]
Prkacb acts on Mapt [NetworKIN; PMID 17570479]
Prkdc acts on Mapt [NetworKIN; PMID 17570479]
Prkg1 acts on Mapt [NetworKIN; PMID 17570479]
Prnp (Major prion protein) acts on Mapt [REACH; PMID 17965932]
Ptgs2 (Prostaglandin G/H synthase 2) acts on Mapt [REACH, Sparser; PMID 29245902]
Reg1 (Lithostathine) acts on Mapt [REACH; PMID 30092268]
Rhoa (Transforming protein RhoA) acts on Mapt [REACH; PMID 32046944]
Rock1 acts on Mapt [REACH; PMID 27221467]
Sst (Somatostatin) acts on Mapt [REACH, Sparser; PMID 18438934]
Stk11 (Serine/threonine-protein kinase STK11) acts on Mapt [REACH; PMID 27768972]
Taok2 acts on Mapt [REACH, Sparser; PMID 29730992]
Tcf21 acts on Mapt [Sparser; PMID 32169355]
Tnf (Tumor necrosis factor) acts on Mapt [REACH; PMID 29245902]
Wwox acts on Mapt [REACH; PMID 15126504]
A6HI86 induces transcription of Mapt [GEREDB; PMID 18322277]
Transcription factors without a cited paper, each regulates transcription of Mapt: A0A8I5ZMQ8 [ENCODE-proximal, PAZAR, DoRothEA confidence D]; A6IHU9, Egr1, Esr1, Ets1, Fos, Foxa1, Foxp1, Gata3, Hnf4a, Mitf, Prdm14, Tfap2c, Zfp263 [PAZAR, DoRothEA confidence D]; A6JL80 [PAZAR, ReMap, DoRothEA confidence B]; Batf, Ep300 [ENCODE-distal]; Suz12 [ENCODE-proximal]